AGORA2 Bifidobacterium bifidum 156B: Transport, extracellular
Organism: Bifidobacterium bifidum 156B
132 reactions and 47 genes.

- (S)-propane-1,2-diol [extracellular space] <-> (S)-propane-1,2-diol [cytosol]. S-Propane-1,2-diol facilitated transport, no gene assigned.
- 4-Aminobenzoate [extracellular space] + H+ [extracellular space] -> 4-Aminobenzoate [cytosol] + H+ [cytosol]. 4-aminobenzoic acid transport via proton symport, no gene assigned.
- Acetaldehyde [extracellular space] <-> Acetaldehyde [cytosol]. Acetaldehyde Reversible Transport, no gene assigned.
- N-acetyl-D-galactosamine [extracellular space] + H+ [extracellular space] <-> N-acetyl-D-galactosamine [cytosol] + H+ [cytosol]. N-acetylgalactosamine reversible transport via proton symport, no gene assigned.
- N-acetyl-D-glucosamine [extracellular space] + H+ [extracellular space] -> N-acetyl-D-glucosamine [cytosol] + H+ [cytosol]. N-acetylglucosamine transport via proton symport irreversible, no gene assigned.
- N-acetyl-D-glucosamine [extracellular space] + Phosphoenolpyruvate [cytosol] -> N-acetyl-D-glucosamine 6-phosphate(2-) [cytosol] + Pyruvate [cytosol]. N-Acetyl-D-glucosamine transport via PEP:Pyr PTS (EC 2.7.1.69), encoded by Bifidobacterium_bifidum_156B__.RAST.CDS.756 and Bifidobacterium_bifidum_156B__.RAST.CDS.385 and unknown gene and Bifidobacterium_bifidum_156B__.RAST.CDS.756.
- N-acetylneuraminate [extracellular space] + ATP [cytosol] + H2O [cytosol] -> N-acetylneuraminate [cytosol] + ADP [cytosol] + H+ [cytosol] + phosphate [cytosol]. N-acetylneuraminic acid uptake via ABC transporter, no gene assigned.
- Acetate [extracellular space] <-> Acetate [cytosol]. acetate transporter, no gene assigned.
- Adenine [extracellular space] + H+ [extracellular space] -> Adenine [cytosol] + H+ [cytosol]. adenine transport in via proton symport, no gene assigned.
- L-alanyl-L-aspartate [extracellular space] + ATP [cytosol] + H2O [cytosol] -> ADP [cytosol] + L-alanyl-L-aspartate [cytosol] + H+ [cytosol] + phosphate [cytosol]. L-alanyl-L-aspartate transport via ABC system, encoded by (Bifidobacterium_bifidum_156B__.RAST.CDS.1138 or Bifidobacterium_bifidum_156B__.RAST.CDS.2) or (Bifidobacterium_bifidum_156B__.RAST.CDS.1137 or Bifidobacterium_bifidum_156B__.RAST.CDS.1092) or Bifidobacterium_bifidum_156B__.RAST.CDS.320 or Bifidobacterium_bifidum_156B__.RAST.CDS.1139.
- L-alanyl-L-glutamine [extracellular space] + ATP [cytosol] + H2O [cytosol] -> ADP [cytosol] + L-alanyl-L-glutamine [cytosol] + H+ [cytosol] + phosphate [cytosol]. L-alanyl-L-glutamine transport via ABC system, encoded by (Bifidobacterium_bifidum_156B__.RAST.CDS.2 or Bifidobacterium_bifidum_156B__.RAST.CDS.1138) or (Bifidobacterium_bifidum_156B__.RAST.CDS.1137 or Bifidobacterium_bifidum_156B__.RAST.CDS.1092) or Bifidobacterium_bifidum_156B__.RAST.CDS.320 or Bifidobacterium_bifidum_156B__.RAST.CDS.1139.
- L-alanyl-L-glutamate [extracellular space] + ATP [cytosol] + H2O [cytosol] -> ADP [cytosol] + L-alanyl-L-glutamate [cytosol] + H+ [cytosol] + phosphate [cytosol]. L-alanyl-L-glutamate transport via ABC system, encoded by (Bifidobacterium_bifidum_156B__.RAST.CDS.2 or Bifidobacterium_bifidum_156B__.RAST.CDS.1138) or (Bifidobacterium_bifidum_156B__.RAST.CDS.1137 or Bifidobacterium_bifidum_156B__.RAST.CDS.1092) or Bifidobacterium_bifidum_156B__.RAST.CDS.320 or Bifidobacterium_bifidum_156B__.RAST.CDS.1139.
- L-alanylglycine [extracellular space] + ATP [cytosol] + H2O [cytosol] -> ADP [cytosol] + L-alanylglycine [cytosol] + H+ [cytosol] + phosphate [cytosol]. L-alanylglycine transport via ABC system, encoded by (Bifidobacterium_bifidum_156B__.RAST.CDS.2 or Bifidobacterium_bifidum_156B__.RAST.CDS.1138) or (Bifidobacterium_bifidum_156B__.RAST.CDS.1137 or Bifidobacterium_bifidum_156B__.RAST.CDS.1092) or Bifidobacterium_bifidum_156B__.RAST.CDS.320 or Bifidobacterium_bifidum_156B__.RAST.CDS.1139.
- L-alanyl-L-histidine [extracellular space] + ATP [cytosol] + H2O [cytosol] -> ADP [cytosol] + L-alanyl-L-histidine [cytosol] + H+ [cytosol] + phosphate [cytosol]. L-alanyl-L-histidine transport via ABC system, encoded by (Bifidobacterium_bifidum_156B__.RAST.CDS.1138 or Bifidobacterium_bifidum_156B__.RAST.CDS.2) or (Bifidobacterium_bifidum_156B__.RAST.CDS.1137 or Bifidobacterium_bifidum_156B__.RAST.CDS.1092) or Bifidobacterium_bifidum_156B__.RAST.CDS.320 or Bifidobacterium_bifidum_156B__.RAST.CDS.1139.
- L-alanyl-L-leucine [extracellular space] + ATP [cytosol] + H2O [cytosol] -> ADP [cytosol] + L-alanyl-L-leucine [cytosol] + H+ [cytosol] + phosphate [cytosol]. L-alanyl-L-leucine transport via ABC system, encoded by (Bifidobacterium_bifidum_156B__.RAST.CDS.1138 or Bifidobacterium_bifidum_156B__.RAST.CDS.2) or (Bifidobacterium_bifidum_156B__.RAST.CDS.1092 or Bifidobacterium_bifidum_156B__.RAST.CDS.1137) or Bifidobacterium_bifidum_156B__.RAST.CDS.320 or Bifidobacterium_bifidum_156B__.RAST.CDS.1139.
- L-alanyl-L-threonine [extracellular space] + ATP [cytosol] + H2O [cytosol] -> ADP [cytosol] + L-alanyl-L-threonine [cytosol] + H+ [cytosol] + phosphate [cytosol]. L-alanyl-L-threonine transport via ABC system, encoded by (Bifidobacterium_bifidum_156B__.RAST.CDS.2 or Bifidobacterium_bifidum_156B__.RAST.CDS.1138) or (Bifidobacterium_bifidum_156B__.RAST.CDS.1092 or Bifidobacterium_bifidum_156B__.RAST.CDS.1137) or Bifidobacterium_bifidum_156B__.RAST.CDS.320 or Bifidobacterium_bifidum_156B__.RAST.CDS.1139.
- L-alanine [extracellular space] + H+ [extracellular space] <-> L-alanine [cytosol] + H+ [cytosol]. L-Alanine Reversible Transport via Proton Symport, no gene assigned.
- Arbutin [extracellular space] + Phosphoenolpyruvate [cytosol] -> Arbutin 6-phosphate [cytosol] + Pyruvate [cytosol]. arbutin transport via PEP:Pyr PTS, encoded by Bifidobacterium_bifidum_156B__.RAST.CDS.385 and unknown gene and Bifidobacterium_bifidum_156B__.RAST.CDS.164 and Bifidobacterium_bifidum_156B__.RAST.CDS.164 and Bifidobacterium_bifidum_156B__.RAST.CDS.164.
- L-arabinose [extracellular space] + ATP [cytosol] + H2O [cytosol] -> ADP [cytosol] + L-arabinose [cytosol] + H+ [cytosol] + phosphate [cytosol]. L-arabinose transport via ABC system (EC 3.6.3.17), no gene assigned.
- L-aspartate [extracellular space] + H+ [extracellular space] <-> L-aspartate [cytosol] + H+ [cytosol]. L-aspartate reversible transport via proton symport, no gene assigned.
- ATP [cytosol] + Biotin [extracellular space] + H2O [cytosol] -> ADP [cytosol] + Biotin [cytosol] + H+ [cytosol] + phosphate [cytosol]. Biotin transport via ABC system, encoded by Bifidobacterium_bifidum_156B__.RAST.CDS.293.
- calcium(2+) [extracellular space] + H+ [cytosol] -> calcium(2+) [cytosol] + H+ [extracellular space]. Calcium transport via proton antiport, irreversible, no gene assigned.
- ATP [cytosol] + Cadmium [cytosol] + H2O [cytosol] -> ADP [cytosol] + Cadmium [extracellular space] + H+ [cytosol] + phosphate [cytosol]. cadmium transport out via ABC system (EC 3.6.3.3, 3.6.3.46), encoded by Bifidobacterium_bifidum_156B__.RAST.CDS.340 or Bifidobacterium_bifidum_156B__.RAST.CDS.475.
- Cadmium [cytosol] + H+ [extracellular space] + potassium [extracellular space] <-> Cadmium [extracellular space] + H+ [cytosol] + potassium [cytosol]. cadmium transport out via antiport, reversible, encoded by Bifidobacterium_bifidum_156B__.RAST.CDS.1063.
- potassium [extracellular space] <-> potassium [cytosol]. potassium transport via uniport reversible (facilitated diffusion), no gene assigned.
- H+ [extracellular space] + potassium [cytosol] -> H+ [cytosol] + potassium [extracellular space]. potassium proton antiporter irreversible, encoded by Bifidobacterium_bifidum_156B__.RAST.CDS.1744 or Bifidobacterium_bifidum_156B__.RAST.CDS.1745.
- H+ [extracellular space] + potassium [extracellular space] + Zinc [cytosol] <-> H+ [cytosol] + potassium [cytosol] + Zinc [extracellular space]. Zinc transport out via antiport, encoded by Bifidobacterium_bifidum_156B__.RAST.CDS.1063.
- ATP [cytosol] + H2O [cytosol] + Zinc [extracellular space] -> ADP [cytosol] + H+ [cytosol] + phosphate [cytosol] + Zinc [cytosol]. zinc transport via ABC system (EC 3.6.3.5), encoded by (Bifidobacterium_bifidum_156B__.RAST.CDS.1434 or Bifidobacterium_bifidum_156B__.RAST.CDS.1283) and Bifidobacterium_bifidum_156B__.RAST.CDS.1281 and Bifidobacterium_bifidum_156B__.RAST.CDS.1282.
- cellobiose [extracellular space] + Phosphoenolpyruvate [cytosol] -> 6-Phospho-beta-D-glucosyl-(1,4)-D-glucose [cytosol] + Pyruvate [cytosol]. cellobiose transport via PEPPyr PTS, encoded by (Bifidobacterium_bifidum_156B__.RAST.CDS.372 and Bifidobacterium_bifidum_156B__.RAST.CDS.370) or Bifidobacterium_bifidum_156B__.RAST.CDS.371.
- ATP [cytosol] + L-cysteinylglycine [extracellular space] + H2O [cytosol] -> ADP [cytosol] + L-cysteinylglycine [cytosol] + H+ [cytosol] + phosphate [cytosol]. L-cysteinylglycine transport via ABC system, encoded by (Bifidobacterium_bifidum_156B__.RAST.CDS.2 or Bifidobacterium_bifidum_156B__.RAST.CDS.1138) or (Bifidobacterium_bifidum_156B__.RAST.CDS.1137 or Bifidobacterium_bifidum_156B__.RAST.CDS.1092) or Bifidobacterium_bifidum_156B__.RAST.CDS.320 or Bifidobacterium_bifidum_156B__.RAST.CDS.1139.
- CO2 [extracellular space] <-> CO2 [cytosol]. CO2 Transporter via Diffusion, no gene assigned.
- Co2+ [cytosol] <-> Co2+ [extracellular space]. cobalt transport in/out via permease (no H+), encoded by Bifidobacterium_bifidum_156B__.RAST.CDS.1693.
- L-cysteine [extracellular space] + H+ [extracellular space] <-> L-cysteine [cytosol] + H+ [cytosol]. L-cysteine reversible transport via proton symport, no gene assigned.
- Cytidine [extracellular space] + H+ [extracellular space] <-> Cytidine [cytosol] + H+ [cytosol]. Cytidine Transport in via Proton Symport, Reversible, no gene assigned.
- meso-2,6-Diaminoheptanedioate [extracellular space] + ATP [cytosol] + H2O [cytosol] -> meso-2,6-Diaminoheptanedioate [cytosol] + ADP [cytosol] + H+ [cytosol] + phosphate [cytosol]. M-diaminopimelic acid ABC transport, no gene assigned.
- Dimethylamine [extracellular space] + H+ [extracellular space] <-> Dimethylamine [cytosol] + H+ [cytosol]. Dimethylamine transport via proton symport, reversible, no gene assigned.
- Ethanol [extracellular space] + H+ [extracellular space] <-> Ethanol [cytosol] + H+ [cytosol]. ethanol reversible transport via proton symport, no gene assigned.
- ATP [cytosol] + Fe2+ [extracellular space] + H2O [cytosol] -> ADP [cytosol] + Fe2+ [cytosol] + H+ [cytosol] + phosphate [cytosol]. iron (II) transport via ABC system, no gene assigned.
- ATP [cytosol] + Fe3+ [extracellular space] + H2O [cytosol] -> ADP [cytosol] + Fe3+ [cytosol] + H+ [cytosol] + phosphate [cytosol]. iron (III) transport via ABC system (EC 3.6.3.30), no gene assigned.
- Folate [extracellular space] + H+ [extracellular space] <-> Folate [cytosol] + H+ [cytosol]. Folate Transport via Proton Symport, no gene assigned.
- Formate [extracellular space] <-> Formate [cytosol]. formate transport via diffusion, no gene assigned.
- D-Fructose [extracellular space] + Phosphoenolpyruvate [cytosol] -> D-Fructose 1-phosphate [cytosol] + Pyruvate [cytosol]. D-fructose transport via PEP:Pyr PTS, encoded by unknown genes and Bifidobacterium_bifidum_156B__.RAST.CDS.385 and unknown genes.
- D-Fructose [extracellular space] <-> D-Fructose [cytosol]. Transport of D-Fructose via Uniport, no gene assigned.
- 2 L-fucose [extracellular space] + H+ [extracellular space] <-> 2 L-fucose [cytosol] + H+ [cytosol]. L-fucose transport via proton symport (2 per proton), no gene assigned.
- Fumarate [extracellular space] + H+ [extracellular space] -> Fumarate [cytosol] + H+ [cytosol]. fumarate irreversible transport via symport, no gene assigned.
- galactitol [extracellular space] + Phosphoenolpyruvate [cytosol] -> Galactitol 1-phosphate [cytosol] + Pyruvate [cytosol]. Galactitol transport via PEP:Pyr PTS, encoded by Bifidobacterium_bifidum_156B__.RAST.CDS.882 and unknown gene and Bifidobacterium_bifidum_156B__.RAST.CDS.385 and unknown genes.
- ATP [cytosol] + D-Galactose [extracellular space] + H2O [cytosol] -> ADP [cytosol] + D-Galactose [cytosol] + H+ [cytosol] + phosphate [cytosol]. D-galactose transport via ABC system (EC 3.6.3.17), no gene assigned.
- D-Glucosamine [extracellular space] + Phosphoenolpyruvate [cytosol] -> D-Glucosamine 6-phosphate [cytosol] + Pyruvate [cytosol]. D-glucosamine transport via PEP:Pyr PTS, encoded by unknown gene and Bifidobacterium_bifidum_156B__.RAST.CDS.385.
- glycolaldehyde [extracellular space] <-> glycolaldehyde [cytosol]. Glycoaldehydye reversible transport, no gene assigned.
- D-glucuronate [extracellular space] + H+ [extracellular space] <-> D-glucuronate [cytosol] + H+ [cytosol]. glucuronate transport in via proton symport, no gene assigned.
- ATP [cytosol] + D-glucose [extracellular space] + H2O [cytosol] -> ADP [cytosol] + D-glucose [cytosol] + H+ [cytosol] + phosphate [cytosol]. D-glucose transport via ABC system (EC 3.6.3.17), no gene assigned.
- D-glucose [extracellular space] + Phosphoenolpyruvate [cytosol] -> D-Glucose 6-phosphate [cytosol] + Pyruvate [cytosol]. D-glucose transport via PEP:Pyr PTS, encoded by unknown genes and Bifidobacterium_bifidum_156B__.RAST.CDS.385 and unknown gene) or (Bifidobacterium_bifidum_156B__.RAST.CDS.755 and Bifidobacterium_bifidum_156B__.RAST.CDS.755).
- L-glutamate [extracellular space] + H+ [extracellular space] <-> L-glutamate [cytosol] + H+ [cytosol]. L-glutamate transport via proton symport, reversible, encoded by Bifidobacterium_bifidum_156B__.RAST.CDS.1623 or Bifidobacterium_bifidum_156B__.RAST.CDS.835.
- ATP [cytosol] + Glycyl-L-asparagine [extracellular space] + H2O [cytosol] -> ADP [cytosol] + Glycyl-L-asparagine [cytosol] + H+ [cytosol] + phosphate [cytosol]. Glycyl-L-asparagine transport via ABC system, encoded by (Bifidobacterium_bifidum_156B__.RAST.CDS.2 or Bifidobacterium_bifidum_156B__.RAST.CDS.1138) or (Bifidobacterium_bifidum_156B__.RAST.CDS.1092 or Bifidobacterium_bifidum_156B__.RAST.CDS.1137) or Bifidobacterium_bifidum_156B__.RAST.CDS.320 or Bifidobacterium_bifidum_156B__.RAST.CDS.1139.
- ATP [cytosol] + Glycyl-L-aspartate [extracellular space] + H2O [cytosol] -> ADP [cytosol] + Glycyl-L-aspartate [cytosol] + H+ [cytosol] + phosphate [cytosol]. Glycyl-L-aspartate transport via ABC system, encoded by (Bifidobacterium_bifidum_156B__.RAST.CDS.1138 or Bifidobacterium_bifidum_156B__.RAST.CDS.2) or (Bifidobacterium_bifidum_156B__.RAST.CDS.1092 or Bifidobacterium_bifidum_156B__.RAST.CDS.1137) or Bifidobacterium_bifidum_156B__.RAST.CDS.320 or Bifidobacterium_bifidum_156B__.RAST.CDS.1139.
- ATP [cytosol] + Gly-Cys [extracellular space] + H2O [cytosol] -> ADP [cytosol] + Gly-Cys [cytosol] + H+ [cytosol] + phosphate [cytosol]. Gly-Cys ABC transporter, encoded by (Bifidobacterium_bifidum_156B__.RAST.CDS.1138 or Bifidobacterium_bifidum_156B__.RAST.CDS.2) or (Bifidobacterium_bifidum_156B__.RAST.CDS.1092 or Bifidobacterium_bifidum_156B__.RAST.CDS.1137) or Bifidobacterium_bifidum_156B__.RAST.CDS.320 or Bifidobacterium_bifidum_156B__.RAST.CDS.1139.
- Glycerol [cytosol] <-> Glycerol [extracellular space]. Glycerol Transport via Channel, encoded by Bifidobacterium_bifidum_156B__.RAST.CDS.793.
- ATP [cytosol] + Glycyl-L-glutamine [extracellular space] + H2O [cytosol] -> ADP [cytosol] + Glycyl-L-glutamine [cytosol] + H+ [cytosol] + phosphate [cytosol]. Glycyl-L-glutamine transport via ABC system, encoded by (Bifidobacterium_bifidum_156B__.RAST.CDS.2 or Bifidobacterium_bifidum_156B__.RAST.CDS.1138) or (Bifidobacterium_bifidum_156B__.RAST.CDS.1137 or Bifidobacterium_bifidum_156B__.RAST.CDS.1092) or Bifidobacterium_bifidum_156B__.RAST.CDS.320 or Bifidobacterium_bifidum_156B__.RAST.CDS.1139.
- ATP [cytosol] + Glycyl-L-glutamate [extracellular space] + H2O [cytosol] -> ADP [cytosol] + Glycyl-L-glutamate [cytosol] + H+ [cytosol] + phosphate [cytosol]. Glycyl-L-glutamate transport via ABC system, encoded by (Bifidobacterium_bifidum_156B__.RAST.CDS.2 or Bifidobacterium_bifidum_156B__.RAST.CDS.1138) or (Bifidobacterium_bifidum_156B__.RAST.CDS.1092 or Bifidobacterium_bifidum_156B__.RAST.CDS.1137) or Bifidobacterium_bifidum_156B__.RAST.CDS.320 or Bifidobacterium_bifidum_156B__.RAST.CDS.1139.
- Glycylleucine [extracellular space] + H+ [extracellular space] -> Glycylleucine [cytosol] + H+ [cytosol]. Transport of Glycylleucine by the Apical Pept1 Amino Acid Transporters, encoded by (Bifidobacterium_bifidum_156B__.RAST.CDS.1138 or Bifidobacterium_bifidum_156B__.RAST.CDS.2) or (Bifidobacterium_bifidum_156B__.RAST.CDS.1137 or Bifidobacterium_bifidum_156B__.RAST.CDS.1092) or Bifidobacterium_bifidum_156B__.RAST.CDS.320 or Bifidobacterium_bifidum_156B__.RAST.CDS.1139.
- ATP [cytosol] + Glycyl-L-methionine [extracellular space] + H2O [cytosol] -> ADP [cytosol] + Glycyl-L-methionine [cytosol] + H+ [cytosol] + phosphate [cytosol]. Glycyl-L-methionine transport via ABC system, encoded by (Bifidobacterium_bifidum_156B__.RAST.CDS.1138 or Bifidobacterium_bifidum_156B__.RAST.CDS.2) or (Bifidobacterium_bifidum_156B__.RAST.CDS.1092 or Bifidobacterium_bifidum_156B__.RAST.CDS.1137) or Bifidobacterium_bifidum_156B__.RAST.CDS.320 or Bifidobacterium_bifidum_156B__.RAST.CDS.1139.
- ATP [cytosol] + Glycylphenylalanine [extracellular space] + H2O [cytosol] -> ADP [cytosol] + Glycylphenylalanine [cytosol] + H+ [cytosol] + phosphate [cytosol]. Glycyl-L-phenylalanine transport via ABC system, encoded by (Bifidobacterium_bifidum_156B__.RAST.CDS.2 or Bifidobacterium_bifidum_156B__.RAST.CDS.1138) or (Bifidobacterium_bifidum_156B__.RAST.CDS.1092 or Bifidobacterium_bifidum_156B__.RAST.CDS.1137) or Bifidobacterium_bifidum_156B__.RAST.CDS.320 or Bifidobacterium_bifidum_156B__.RAST.CDS.1139.
- ATP [cytosol] + Glycylproline [extracellular space] + H2O [cytosol] -> ADP [cytosol] + Glycylproline [cytosol] + H+ [cytosol] + phosphate [cytosol]. Glycyl-L-proline transport via ABC system, encoded by (Bifidobacterium_bifidum_156B__.RAST.CDS.1138 or Bifidobacterium_bifidum_156B__.RAST.CDS.2) or (Bifidobacterium_bifidum_156B__.RAST.CDS.1092 or Bifidobacterium_bifidum_156B__.RAST.CDS.1137) or Bifidobacterium_bifidum_156B__.RAST.CDS.320 or Bifidobacterium_bifidum_156B__.RAST.CDS.1139.
- ATP [cytosol] + Glycyl-L-tyrosine [extracellular space] + H2O [cytosol] -> ADP [cytosol] + Glycyl-L-tyrosine [cytosol] + H+ [cytosol] + phosphate [cytosol]. Glycyl-L-tyrosine transport via ABC system, encoded by (Bifidobacterium_bifidum_156B__.RAST.CDS.2 or Bifidobacterium_bifidum_156B__.RAST.CDS.1138) or (Bifidobacterium_bifidum_156B__.RAST.CDS.1092 or Bifidobacterium_bifidum_156B__.RAST.CDS.1137) or Bifidobacterium_bifidum_156B__.RAST.CDS.320 or Bifidobacterium_bifidum_156B__.RAST.CDS.1139.
- Glycine [extracellular space] + H+ [extracellular space] <-> Glycine [cytosol] + H+ [cytosol]. Glycine Reversible Transport via Proton Symport, no gene assigned.
- Guanine [extracellular space] + H+ [extracellular space] -> Guanine [cytosol] + H+ [cytosol]. guanine transport in via proton symport, no gene assigned.
- H2O [extracellular space] <-> H2O [cytosol]. H2O Transport via Diffusion, no gene assigned.
- ATP [cytosol] + H2O [cytosol] + Protoheme [extracellular space] -> ADP [cytosol] + H+ [cytosol] + Protoheme [cytosol] + phosphate [cytosol]. Heme transport via ABC system (EC 3.6.3.41), no gene assigned.
- ATP [cytosol] + H2O [cytosol] + Hg2+ [cytosol] -> ADP [cytosol] + H+ [cytosol] + Hg2+ [extracellular space] + phosphate [cytosol]. Mercury (Hg+2) ABC transporter, encoded by Bifidobacterium_bifidum_156B__.RAST.CDS.475 or Bifidobacterium_bifidum_156B__.RAST.CDS.340.
- H+ [extracellular space] + L-histidine [extracellular space] <-> H+ [cytosol] + L-histidine [cytosol]. L-histidine reversible transport via proton symport, no gene assigned.
- Hypoxanthine [extracellular space] <-> Hypoxanthine [cytosol]. Hypoxanthine Transport, encoded by Bifidobacterium_bifidum_156B__.RAST.CDS.252.
- H+ [extracellular space] + L-isoleucine [extracellular space] <-> H+ [cytosol] + L-isoleucine [cytosol]. L-isoleucine reversible transport via proton symport, encoded by Bifidobacterium_bifidum_156B__.RAST.CDS.1634.
- ATP [cytosol] + H2O [cytosol] + Chicory inulin [extracellular space] -> ADP [cytosol] + H+ [cytosol] + Chicory inulin [cytosol] + phosphate [cytosol]. Inulin import through ABC transport system, no gene assigned.
- ATP [cytosol] + H2O [cytosol] + Lactose [extracellular space] -> ADP [cytosol] + H+ [cytosol] + Lactose [cytosol] + phosphate [cytosol]. lactose transport via ABC system (import), no gene assigned.
- H+ [extracellular space] + L-leucine [extracellular space] <-> H+ [cytosol] + L-leucine [cytosol]. L-leucine reversible transport via proton symport, encoded by Bifidobacterium_bifidum_156B__.RAST.CDS.1634.
- H+ [extracellular space] + L-lysine [extracellular space] <-> H+ [cytosol] + L-lysine [cytosol]. L-lysine reversible transport via proton symport, no gene assigned.
- H+ [extracellular space] + L-lactate [extracellular space] <-> H+ [cytosol] + L-lactate [cytosol]. L-Lactate Reversible Transport via Proton Symport, no gene assigned.
- ATP [cytosol] + H2O [cytosol] + Maltohexaose [extracellular space] -> ADP [cytosol] + H+ [cytosol] + Maltohexaose [cytosol] + phosphate [cytosol]. maltohexaose transport via ABC system, encoded by Bifidobacterium_bifidum_156B__.RAST.CDS.477.
- ATP [cytosol] + H2O [cytosol] + maltotriose [extracellular space] -> ADP [cytosol] + H+ [cytosol] + maltotriose [cytosol] + phosphate [cytosol]. Maltotriose transport via ABC system (EC 3.6.3), encoded by unknown genes and Bifidobacterium_bifidum_156B__.RAST.CDS.477.
- ATP [cytosol] + H2O [cytosol] + Maltose [extracellular space] -> ADP [cytosol] + H+ [cytosol] + Maltose [cytosol] + phosphate [cytosol]. maltose transport via ABC system (EC 3.6.3.19), encoded by Bifidobacterium_bifidum_156B__.RAST.CDS.477.
- Maltose [extracellular space] + Phosphoenolpyruvate [cytosol] -> Maltose 6-phosphate [cytosol] + Pyruvate [cytosol]. maltose transport via PEP:Pyr PTS, encoded by Bifidobacterium_bifidum_156B__.RAST.CDS.385 and unknown gene and Bifidobacterium_bifidum_156B__.RAST.CDS.755 and Bifidobacterium_bifidum_156B__.RAST.CDS.755.
- ATP [cytosol] + H2O [cytosol] + mannotriose (beta-1,4) [extracellular space] -> ADP [cytosol] + H+ [cytosol] + mannotriose (beta-1,4) [cytosol] + phosphate [cytosol]. mannotriose transport via ABC transporter, no gene assigned.
- ATP [cytosol] + H2O [cytosol] + D-Mannose [extracellular space] -> ADP [cytosol] + H+ [cytosol] + D-Mannose [cytosol] + phosphate [cytosol]. mannose transport via ABC transporter, no gene assigned.
- D-Mannose [extracellular space] + Phosphoenolpyruvate [cytosol] -> D-Mannose 6-phosphate [cytosol] + Pyruvate [cytosol]. D-mannose transport via PEP:Pyr PTS, encoded by unknown genes and Bifidobacterium_bifidum_156B__.RAST.CDS.385.
- ATP [cytosol] + H2O [cytosol] + Melibiose [extracellular space] -> ADP [cytosol] + H+ [cytosol] + Melibiose [cytosol] + phosphate [cytosol]. melibiose transport via ABC system (import), no gene assigned.
- ATP [cytosol] + H2O [cytosol] + L-methionyl-L-alanine [extracellular space] -> ADP [cytosol] + H+ [cytosol] + L-methionyl-L-alanine [cytosol] + phosphate [cytosol]. L-methionyl-L-alanine transport via ABC system, encoded by (Bifidobacterium_bifidum_156B__.RAST.CDS.2 or Bifidobacterium_bifidum_156B__.RAST.CDS.1138) or (Bifidobacterium_bifidum_156B__.RAST.CDS.1137 or Bifidobacterium_bifidum_156B__.RAST.CDS.1092) or Bifidobacterium_bifidum_156B__.RAST.CDS.320 or Bifidobacterium_bifidum_156B__.RAST.CDS.1139.
- ATP [cytosol] + H2O [cytosol] + D-Methionine [extracellular space] -> ADP [cytosol] + H+ [cytosol] + D-Methionine [cytosol] + phosphate [cytosol]. D-methionine transport via ABC system, encoded by (Bifidobacterium_bifidum_156B__.RAST.CDS.1822 or Bifidobacterium_bifidum_156B__.RAST.CDS.1865) and Bifidobacterium_bifidum_156B__.RAST.CDS.1826 and unknown gene.
- ATP [cytosol] + H2O [cytosol] + L-Methionine Sulfoxide [extracellular space] -> ADP [cytosol] + H+ [cytosol] + L-Methionine Sulfoxide [cytosol] + phosphate [cytosol]. L-methionine S-oxide transport via ABC system, encoded by unknown gene and Bifidobacterium_bifidum_156B__.RAST.CDS.1826 and (Bifidobacterium_bifidum_156B__.RAST.CDS.1865 or Bifidobacterium_bifidum_156B__.RAST.CDS.1822).
- ATP [cytosol] + H2O [cytosol] + L-methionine-R-sulfoxide [extracellular space] -> ADP [cytosol] + H+ [cytosol] + L-methionine-R-sulfoxide [cytosol] + phosphate [cytosol]. L-methionine R-oxide transport via ABC system, encoded by Bifidobacterium_bifidum_156B__.RAST.CDS.1826 and unknown gene and (Bifidobacterium_bifidum_156B__.RAST.CDS.1865 or Bifidobacterium_bifidum_156B__.RAST.CDS.1822).
- ATP [cytosol] + H2O [cytosol] + L-methionine [extracellular space] -> ADP [cytosol] + H+ [cytosol] + L-methionine [cytosol] + phosphate [cytosol]. L-methionine transport via ABC system, encoded by (Bifidobacterium_bifidum_156B__.RAST.CDS.1822 or Bifidobacterium_bifidum_156B__.RAST.CDS.1865) and unknown gene and Bifidobacterium_bifidum_156B__.RAST.CDS.1826.
- Menaquinone 7 [extracellular space] -> Menaquinone 7 [cytosol]. Menaquinone secretion (menaquinone 7), no gene assigned.
- D-Mannitol [extracellular space] + Phosphoenolpyruvate [cytosol] -> D-Mannitol 1-phosphate [cytosol] + Pyruvate [cytosol]. mannitol transport via PEP:Pyr PTS, encoded by unknown genes and Bifidobacterium_bifidum_156B__.RAST.CDS.385 and unknown genes.
- H+ [extracellular space] + Mn2+ [extracellular space] -> H+ [cytosol] + Mn2+ [cytosol]. manganese transport in via proton symport, encoded by Bifidobacterium_bifidum_156B__.RAST.CDS.901.
- H+ [extracellular space] + Sodium [cytosol] <-> H+ [cytosol] + Sodium [extracellular space]. Sodium Proton Antiporter (H:Na Is 1:1), encoded by Bifidobacterium_bifidum_156B__.RAST.CDS.1849 or Bifidobacterium_bifidum_156B__.RAST.CDS.465 or (Bifidobacterium_bifidum_156B__.RAST.CDS.465 and unknown gene).
- Ammonium [extracellular space] <-> Ammonium [cytosol]. Transport of Ammonium ion (EC 3.2.1.18), no gene assigned.
- O2 [extracellular space] -> O2 [cytosol]. O2 transport in via diffusion, no gene assigned.
- H+ [extracellular space] + octadecanoate (n-C18:0) [extracellular space] -> H+ [cytosol] + octadecanoate (n-C18:0) [cytosol]. Octadecanoate transport via proton symport, no gene assigned.
- H+ [extracellular space] + Orotate [extracellular space] -> H+ [cytosol] + Orotate [cytosol]. Orotate Transporter, no gene assigned.
- ATP [cytosol] + H2O [cytosol] + Lead [cytosol] -> ADP [cytosol] + H+ [cytosol] + Lead [extracellular space] + phosphate [cytosol]. Lead (Pb+2) ABC transporter, encoded by Bifidobacterium_bifidum_156B__.RAST.CDS.475 or Bifidobacterium_bifidum_156B__.RAST.CDS.340.
- H+ [extracellular space] + L-phenylalanine [extracellular space] <-> H+ [cytosol] + L-phenylalanine [cytosol]. L-phenylalanine reversible transport via proton symport, encoded by unknown gene and Bifidobacterium_bifidum_156B__.RAST.CDS.687.
- ATP [cytosol] + H2O [cytosol] + phosphate [extracellular space] -> ADP [cytosol] + H+ [cytosol] + 2 phosphate [cytosol]. phosphate transport via ABC system (EC 3.6.3.27), encoded by Bifidobacterium_bifidum_156B__.RAST.CDS.256 and Bifidobacterium_bifidum_156B__.RAST.CDS.257 and Bifidobacterium_bifidum_156B__.RAST.CDS.258 and Bifidobacterium_bifidum_156B__.RAST.CDS.255.
- H+ [extracellular space] + phosphate [extracellular space] <-> H+ [cytosol] + phosphate [cytosol]. Transport of Orthophosphate (EC 3.2.1.18), encoded by Bifidobacterium_bifidum_156B__.RAST.CDS.1316.
- ATP [cytosol] + H2O [cytosol] + (R)-Pantothenate [extracellular space] -> ADP [cytosol] + H+ [cytosol] + phosphate [cytosol] + (R)-Pantothenate [cytosol]. Pantothenate transport via ECF transporter, no gene assigned.
- H+ [cytosol] + Diphosphate [cytosol] -> H+ [extracellular space] + Diphosphate [extracellular space]. Diphosphate export via proton symport, encoded by Bifidobacterium_bifidum_156B__.RAST.CDS.1316.
- H+ [extracellular space] + L-proline [extracellular space] <-> H+ [cytosol] + L-proline [cytosol]. L-Proline Reversible Transport via Proton Symport, no gene assigned.
- ATP [cytosol] + H2O [cytosol] + Pyridoxal [extracellular space] -> ADP [cytosol] + H+ [cytosol] + phosphate [cytosol] + Pyridoxal [cytosol]. Pyridoxal transport via ECF transporter, no gene assigned.
- H+ [extracellular space] + Riboflavin [extracellular space] <-> H+ [cytosol] + Riboflavin [cytosol]. riboflavin transport in via proton symport reversible, encoded by Bifidobacterium_bifidum_156B__.RAST.CDS.1206.
- ATP [cytosol] + H2O [cytosol] + D-ribose [extracellular space] -> ADP [cytosol] + H+ [cytosol] + phosphate [cytosol] + D-ribose [cytosol]. D-ribose transport via ABC system (EC 3.6.3.17), no gene assigned.
- H+ [extracellular space] + L-Rhamnose [extracellular space] <-> H+ [cytosol] + L-Rhamnose [cytosol]. L-rhamnose transport via proton symport, no gene assigned.
- Phosphoenolpyruvate [cytosol] + Salicin [extracellular space] -> Pyruvate [cytosol] + Salicin 6-phosphate [cytosol]. salicin transport via PEP:Pyr PTS, encoded by Bifidobacterium_bifidum_156B__.RAST.CDS.164 and unknown gene and Bifidobacterium_bifidum_156B__.RAST.CDS.385 and Bifidobacterium_bifidum_156B__.RAST.CDS.164 and Bifidobacterium_bifidum_156B__.RAST.CDS.164.
- Phosphoenolpyruvate [cytosol] + D-glucitol [extracellular space] -> Pyruvate [cytosol] + D-Sorbitol 6-phosphate [cytosol]. D sorbitol transport via PEPPyr PTS, encoded by unknown genes and Bifidobacterium_bifidum_156B__.RAST.CDS.385 and unknown gene.
- H+ [extracellular space] + L-serine [extracellular space] <-> H+ [cytosol] + L-serine [cytosol]. L-serine reversible transport via proton symport, no gene assigned.
- H+ [extracellular space] + sulfate [extracellular space] <-> H+ [cytosol] + sulfate [cytosol]. sulfate transport in via proton symport, no gene assigned.
- ATP [cytosol] + H2O [cytosol] + Spermidine [extracellular space] -> ADP [cytosol] + H+ [cytosol] + phosphate [cytosol] + Spermidine [cytosol]. spermidine transport via ABC system (EC 3.6.3.31), no gene assigned.
- ATP [cytosol] + H2O [cytosol] + Stachyose [extracellular space] -> ADP [cytosol] + H+ [cytosol] + phosphate [cytosol] + Stachyose [cytosol]. stachyose transport via ABC system (import), no gene assigned.
- H+ [extracellular space] + Succinate [extracellular space] <-> H+ [cytosol] + Succinate [cytosol]. succinate transport via proton symport, no gene assigned.
- Phosphoenolpyruvate [cytosol] + Sucrose [extracellular space] -> Pyruvate [cytosol] + Sucrose 6-phosphate [cytosol]. sucrose transport via PEP:Pyr PTS (EC 2.7.1.69), encoded by unknown gene and Bifidobacterium_bifidum_156B__.RAST.CDS.385 and unknown genes.
- H+ [cytosol] + Thiamin [extracellular space] <-> H+ [extracellular space] + Thiamin [cytosol]. Thiamine Transport in via Proton Antiport, no gene assigned.
- H+ [extracellular space] + L-threonine [extracellular space] <-> H+ [cytosol] + L-threonine [cytosol]. L-threonine reversible transport via proton symport, no gene assigned.
- Phosphoenolpyruvate [cytosol] + Trehalose [extracellular space] -> Pyruvate [cytosol] + alpha,alpha-Trehalose 6-phosphate [cytosol]. trehalose transport via PEP:Pyr PTS (EC 2.7.1.69), encoded by unknown genes and Bifidobacterium_bifidum_156B__.RAST.CDS.385.
- H+ [extracellular space] + L-tryptophan [extracellular space] <-> H+ [cytosol] + L-tryptophan [cytosol]. L-tryptophan reversible transport via proton symport, encoded by Bifidobacterium_bifidum_156B__.RAST.CDS.687.
- H+ [extracellular space] + L-tyrosine [extracellular space] <-> H+ [cytosol] + L-tyrosine [cytosol]. L-tyrosine reversible transport via proton symport, encoded by Bifidobacterium_bifidum_156B__.RAST.CDS.687.
- H+ [extracellular space] + L-valine [extracellular space] <-> H+ [cytosol] + L-valine [cytosol]. L-valine reversible transport via proton symport, encoded by Bifidobacterium_bifidum_156B__.RAST.CDS.1634.
- H+ [extracellular space] + Xanthine [extracellular space] <-> H+ [cytosol] + Xanthine [cytosol]. xanthine transport in via proton symport, encoded by Bifidobacterium_bifidum_156B__.RAST.CDS.1339.
- ATP [cytosol] + H2O [cytosol] + aldehydo-D-xylose [extracellular space] -> ADP [cytosol] + H+ [cytosol] + phosphate [cytosol] + aldehydo-D-xylose [cytosol]. D-xylose transport via ABC system, no gene assigned.
- L-glutamate [extracellular space] + Sodium [extracellular space] -> L-glutamate [cytosol] + Sodium [cytosol]. Major Facilitator (Mfs) Tcdb:2.A.18.6.3, encoded by Bifidobacterium_bifidum_156B__.RAST.CDS.835 or Bifidobacterium_bifidum_156B__.RAST.CDS.1623.
- L-arginine [extracellular space] + Ornithine [cytosol] <-> L-arginine [cytosol] + Ornithine [extracellular space]. Y+Lat2 Utilized Transport, encoded by Bifidobacterium_bifidum_156B__.RAST.CDS.794.
- Chloride [extracellular space] <-> Chloride [cytosol]. Major Facilitator(MFS) TCDB:2.A.1.14.6, encoded by Bifidobacterium_bifidum_156B__.RAST.CDS.1856.
- ATP [cytosol] + Cu2+ [extracellular space] + H2O [cytosol] -> ADP [cytosol] + Cu2+ [cytosol] + H+ [cytosol] + phosphate [cytosol]. Copper transport via ABC system (EC 3.6.3.4), encoded by Bifidobacterium_bifidum_156B__.RAST.CDS.340 or Bifidobacterium_bifidum_156B__.RAST.CDS.475.
- ATP [cytosol] + Cu2+ [cytosol] + H2O [cytosol] -> ADP [cytosol] + Cu2+ [extracellular space] + H+ [cytosol] + phosphate [cytosol]. Copper export via ATPase (EC 3.6.3, 3.6.3.4), encoded by Bifidobacterium_bifidum_156B__.RAST.CDS.340 or Bifidobacterium_bifidum_156B__.RAST.CDS.475.
- ATP [cytosol] + H2O [cytosol] + magnesium [extracellular space] -> ADP [cytosol] + H+ [cytosol] + magnesium [cytosol] + phosphate [cytosol]. magnesium transport via ABC system (EC 3.6.3.2), no gene assigned.
- magnesium [cytosol] <-> magnesium [extracellular space]. magnesium transport in/out via permease (no H+), encoded by Bifidobacterium_bifidum_156B__.RAST.CDS.1693.